Pyridoxine 5'-phosphate biosynthesis in Gordonia iterans

Class: Cofactor biosynthesis. Proteins placed by automatic annotation (unreviewed entries).

Sub-pathway: pyridoxine 5'-phosphate from D-erythrose 4-phosphate
Step 3 of 5: phosphoserine transaminase (EC 2.6.1.52). Genes: serC (C6V83_04780, A0A2S0KDD8)
  O-phospho-L-serine + 2-oxoglutarate = 3-phosphooxypyruvate + L-glutamate [RHEA:14329]
  4-(phosphooxy)-L-threonine + 2-oxoglutarate = (R)-3-hydroxy-2-oxo-4-phosphooxybutanoate + L-glutamate [RHEA:16573]
